2592067.3 (emmamglass/ProbioticsAndWomensHealth): Histidine metabolism
Organism: Tsukamurella asaccharolytica
13 reactions and 15 genes.
The model file names no subsystems; reactions are grouped by the subsystem or pathway that their identifiers have in BiGG, VMH, KEGG or MetaCyc, so a group may be only a fragment of its pathway.
Gene identifiers with a prefix, such as tsm:ASU32_11740, appear to be sequence matches in KEGG and can belong to other species.

1. Phosphoribosyladenosine Triphosphate:Pyrophosphate Phosphoribosyltransferase (rxn19213_c), EC 2.4.2.17
   ATP + PRPP -> Phosphoribosyl-ATP + PPi + H+  (cytosol)
   Genes: tsm:ASU32_11740

2. Phosphoribosyl-Atp Pyrophosphatase (rxn19898_c), EC 3.6.1.31
   H2O + Phosphoribosyl-ATP -> PPi + 2 H+ + Phosphoribosyl-AMP  (cytosol)
   Genes: tsm:ASU32_11735 or vff:VITFI_CDS0187

3. 1-(5-phospho-D-ribosyl)-AMP 1,6-hydrolase (rxn30697_c), EC 3.5.4.19
   Phosphoribosyl-AMP + H2O <-> phosphoribosylformiminoaicar-phosphate  (cytosol)
   Genes: tsm:ASU32_11090 or vff:VITFI_CDS0187

4. 1-(5-Phosphoribosyl)-5-[(5-Phosphoribosylamino)Methylideneamino]Imidazole-4-Carboxamide Ketol-Isomerase (rxn20608_c), EC 5.3.1.16
   phosphoribosylformiminoaicar-phosphate <-> phosphoribulosylformimino-AICAR-phosphate  (cytosol)
   Genes: dau:Daud_1623

5. GLUTAMIDOTRANS-RXN (rxn19830_c), EC 2.4.2.-, 4.1.3.-, 4.3.2.10
   phosphoribulosylformimino-AICAR-phosphate + L-Glutamine -> L-Glutamate + H+ + D-erythro-imidazol-glycerol-phosphate + AICAR  (cytosol)
   Genes: tsm:ASU32_11085 or tsm:ASU32_11065

6. 5-Amino-2-oxopentanoate:2-oxoglutarate aminotransferase (rxn38148_c), EC 2.6.1.9
   L-Glutamate + imidazole acetol-phosphate <-> L-histidinol-phosphate + 2-Oxoglutarate  (cytosol)
   Genes: tsm:ASU32_22990 or tsm:ASU32_10965

7. HISTIDPHOS-RXN (rxn30698_c), EC 3.1.3.15
   H2O + L-histidinol-phosphate -> L-Histidinol + Phosphate  (cytosol)
   Genes: tsm:ASU32_17215

8. Histidinol dehydrogenase (rxn19896_c), EC 1.1.1.23
   NAD + L-Histidinol <-> NADH + H+ + L-Histidinal  (cytosol)
   Genes: tsm:ASU32_10960

9. Histidinal dehydrogenase (rxn19892_c), EC 1.1.1.23
   L-Histidinal + H2O + NAD <-> L-Histidine + NADH + 2 H+  (cytosol)
   Genes: tsm:ASU32_10960

10. L-Histidine Ammonia-Lyase (Urocanate-Forming) (rxn00867_c), EC 4.3.1.3
   L-Histidine -> Urocanate + NH3  (cytosol)
   Genes: nad:NCTC11293_04528

11. D-erythro-1-(Imidazol-4-yl)glycerol 3-phosphate hydro-lyase (rxn30708_c), EC 4.2.1.19
   D-erythro-imidazol-glycerol-phosphate -> imidazole acetol-phosphate + H2O  (cytosol)
   Genes: tsm:ASU32_10970

12. N-Methylhistamine:Oxygen Oxidoreductase (Deaminating) (Copper-Containing) (rxn03195_c), EC 1.4.3.4
   3-Methylhistamine + H2O + O2 -> Methylimidazoleacetaldehyde + NH3 + H2O2  (cytosol)
   Genes: plz:S4054249_24975

13. Imidazole acetaldehyde:NAD+ oxidoreductase (rxn32516_c), EC 1.2.1.3
   Imidazole acetaldehyde + H2O + NAD <-> 4-Imidazoleacetate + NADH + 2 H+  (cytosol)
   Genes: sld:T261_0279